tRNA modification in Gardnerella vaginalis ATCC 14019

Genome GCF_000159155.2 (Actinomycetota); 21 of 67 orthologous groups present.

- DusA, tRNA-dihydrouridine synthase (COG0042; EC 1.3.1.91): HMPREF0421_RS02500 (WP_009993550.1, 384 aa)
  (1) 5,6-dihydrouridine(20) in tRNA + NADP(+) = uridine(20) in tRNA + NADPH + H(+). (2) 5,6-dihydrouridine(20) in tRNA + NAD(+) = uridine(20) in tRNA + NADH + H(+)
- MiaA, tRNA A37 N6-isopentenylltransferase MiaA (COG0324; EC 2.5.1.75): HMPREF0421_RS02850 (WP_009994809.1, 329 aa)
  adenosine(37) in tRNA + dimethylallyl diphosphate = N(6)-dimethylallyladenosine(37) in tRNA + diphosphate
- TsaB, tRNA A37 threonylcarbamoyladenosine modification protein TsaB (COG1214): HMPREF0421_RS03610 (WP_004117227.1, 264 aa)
- TsaC, tRNA A37 threonylcarbamoyladenosine synthetase subunit TsaC/SUA5/YrdC (COG0009; EC 2.7.7.87): HMPREF0421_RS04615 (WP_009994425.1, 220 aa)
  L-threonine + hydrogencarbonate + ATP = L-threonylcarbamoyladenylate + diphosphate + H2O
- TsaD, tRNA A37 threonylcarbamoyltransferase TsaD (COG0533; EC 2.3.1.234): HMPREF0421_RS03620 (WP_013399577.1, 354 aa)
  L-threonylcarbamoyladenylate + adenosine(37) in tRNA = N(6)-L-threonylcarbamoyladenosine(37) in tRNA + AMP + H(+)
- TsaE, tRNA A37 threonylcarbamoyladenosine biosynthesis protein TsaE (COG0802): HMPREF0421_RS03605 (WP_020760277.1, 171 aa)
- TrmB, tRNA G46 N7-methylase TrmB (COG0220; EC 2.1.1.33): HMPREF0421_RS02100 (WP_009994345.1, 299 aa)
  guanosine(46) in tRNA + S-adenosyl-L-methionine = N(7)-methylguanosine(46) in tRNA + S-adenosyl-L-homocysteine
- TrmD, tRNA G37 N-methylase TrmD (COG0336; EC 2.1.1.228): HMPREF0421_RS05515 (WP_009994860.1, 276 aa)
  guanosine(37) in tRNA + S-adenosyl-L-methionine = N(1)-methylguanosine(37) in tRNA + S-adenosyl-L-homocysteine + H(+)
- PcnB, tRNA nucleotidyltransferase/poly(A) polymerase (COG0617; EC 2.7.7.72): HMPREF0421_RS00565 (WP_004114050.1, 489 aa)
  a tRNA precursor + 2 CTP + ATP = a tRNA with a 3' CCA end + 3 diphosphate
- QueE, 7-carboxy-7-deazaguanine synthase NrdG/QueE (COG0602; EC:4.3.99.3): HMPREF0421_RS02075 (WP_009994349.1, 237 aa)
  6-carboxy-5,6,7,8-tetrahydropterin + H(+) = 7-carboxy-7-carbaguanine + NH4(+)
- Gcd14, tRNA A58 N-methylase Trm61 (COG2519; EC 2.1.1.220): HMPREF0421_RS03625 (WP_004111782.1, 366 aa)
  adenosine(58) in tRNA + S-adenosyl-L-methionine = N(1)-methyladenosine(58) in tRNA + S-adenosyl-L-homocysteine + H(+)
- SpoU, tRNA G18 (ribose-2'-O)-methylase SpoU (COG0566; EC 2.1.1.34): HMPREF0421_RS00955 (WP_009994507.1, 331 aa), HMPREF0421_RS02860 (WP_004115517.1, 321 aa)
  guanosine(18) in tRNA + S-adenosyl-L-methionine = 2'-O-methylguanosine(18) in tRNA + S-adenosyl-L-homocysteine + H(+)
- TadA, tRNA(Arg) A34 adenosine deaminase TadA (COG0590; EC 3.5.4.33): HMPREF0421_RS00975 (WP_042711297.1, 143 aa)
  adenosine(34) in tRNA + H2O + H(+) = inosine(34) in tRNA + NH4(+)
- RluF, tRNA(Tyr)-35 pseudouridylate synthase RluF (COG1187): HMPREF0421_RS04145 (WP_004113665.1, 257 aa)
- TilS, tRNA(Ile)-lysidine synthase TilS/MesJ or tRNA-C32 2-thiocytidine synthase TtcA (COG0037; EC 6.3.4.19;EC 2.8.1.-): HMPREF0421_RS02150 (WP_004112231.1, 363 aa)
  cytidine(34) in tRNA(Ile2) + L-lysine + ATP = lysidine(34) in tRNA(Ile2) + AMP + diphosphate + H(+)
- TrmA, tRNA/tmRNA/rRNA uracil-C5-methylase, TrmA/RlmC/RlmD family (COG2265; EC 2.1.1.35;EC 2.1.1.189;EC 2.1.1.190): HMPREF0421_RS05210 (WP_009993962.1, 474 aa)
  uridine(54) in tRNA + S-adenosyl-L-methionine = 5-methyluridine(54) in tRNA + S-adenosyl-L-homocysteine + H(+); uridine(747) in 23S rRNA + S-adenosyl-L-methionine = 5-methyluridine(747) in 23S rRNA + S-adenosyl-L-homocysteine + H(+); uridine(1939) in 23S rRNA + S-adenosyl-L-methionine = 5-methyluridine(1939) in 23S rRNA + S-adenosyl-L-homocysteine + H(+)
- Dcm, tRNA-C38 C5-methylase DNMT2/TRDMT1 (COG0270; EC 2.1.1.204): HMPREF0421_RS06390 (WP_009994644.1, 333 aa)
  cytidine(38) in tRNA + S-adenosyl-L-methionine = 5-methylcytidine(38) in tRNA + S-adenosyl-L-homocysteine + H(+)
- TapT, tRNA-U47 aminocarboxypropyltransferase TapT (COG1187; EC:2.5.1.25): HMPREF0421_RS04145 (WP_004113665.1, 257 aa)
  a uridine in tRNA + S-adenosyl-L-methionine = a 3-[(3S)-3-amino-3-carboxypropyl]uridine in tRNA + S-methyl-5'-thioadenosine + H(+)
- TrmL, tRNA(Leu) C34 or U34 (ribose-2'-O)-methylase TrmL, contains SPOUT domain (COG0219; EC 2.1.1.207): HMPREF0421_RS05825 (WP_226988348.1, 212 aa)
  (1) cytidine(34) in tRNA + S-adenosyl-L-methionine = 2'-O-methylcytidine(34) in tRNA + S-adenosyl-L-homocysteine + H(+). (2) 5-carboxymethylaminomethyluridine(34) in tRNA(Leu) + S-adenosyl-L-methionine = 5-carboxymethylaminomethyl-2'-O-methyluridine(34) in tRNA(Leu) + S-adenosyl-L-homocysteine + H(+)
- TruA, tRNA-U38,U39,U40 pseudouridine synthase TruA (COG0101; EC 5.4.99.12): HMPREF0421_RS06055 (WP_004116034.1, 310 aa)
  uridine(38/39/40) in tRNA = pseudouridine(38/39/40) in tRNA
- TruB, tRNA-U55 pseudouridine synthase TruB (COG0130; EC 5.4.99.25): HMPREF0421_RS01700 (WP_013399447.1, 400 aa)
  uridine(55) in tRNA = pseudouridine(55) in tRNA
Not found in this genome: MiaB (COG0621), MiaE (COG4445), TcdA (COG1179), Bud32 (COG3642), Pcc1 (COG2892), Trm11 (COG1041), MnmA (COG0482), MnmC (COG4121), MnmE (COG0486), MnmG (COG0445), QueA (COG0809), QueC (COG0603), QueD (COG0720), QueFC (COG0780), QueG (COG1600), CCA1 (COG1746), Cgi121 (COG1617), Pus10 (COG1258), SEN2 (COG1676), SelU (COG2603), Tan1 (COG1818), Tgt (COG0343), Thg1 (COG4021), TiaS (COG1571), TmcA (COG1444), TmcAL (COG1323), Trl1 (COG5324), Trm4 (COG0144), Trm5 (COG2520), Trm7 (COG0293), TrmFO (COG1206), TrmJ (COG0565), CmoB (COG0500), CmoM (COG2227), TrmK (COG2384), TrmN6 (COG4123), TrmO (COG1720), TrmR (COG4122), TrmY (COG1901), Trm1 (COG1867), Trm10 (COG2419), Trm14 (COG0116), TruD (COG0585), Tyw1 (COG0731), Tyw3 (COG1590),  (COG2117)
